# Purine metabolism - Mesomycoplasma dispar
KEGG pathway mds00230
Organism: Mesomycoplasma dispar (Prokaryotes > Bacteria > Mycoplasmatota > Mesomycoplasma)
Projected from a reference pathway through KEGG orthologs, so not all of it need apply to this organism.
Class: Metabolism > Nucleotide metabolism

Reactions
- Inosine <=> Hypoxanthine. Inosine + Orthophosphate <=> Hypoxanthine + alpha-D-Ribose 1-phosphate (R01863, EC 2.4.2.1). Catalysed by purine-nucleoside phosphorylase: MDIS_02280.
- AMP <=> ADP. ATP + AMP <=> 2 ADP (R00127, EC 2.7.4.3). Catalysed by adenylate kinase: MDIS_01640.
- GMP <=> GDP. ATP + GMP <=> ADP + GDP (R00332, EC 2.7.4.8). Catalysed by guanylate kinase: MDIS_03645.
- Guanosine <=> Guanine. Guanosine + Orthophosphate <=> Guanine + alpha-D-Ribose 1-phosphate (R02147, EC 2.4.2.1). Catalysed by purine-nucleoside phosphorylase: MDIS_02280.
- D-Ribose 5-phosphate => 5-Phospho-alpha-D-ribose 1-diphosphate. ATP + D-Ribose 5-phosphate <=> AMP + 5-Phospho-alpha-D-ribose 1-diphosphate (R01049, EC 2.7.6.1). Catalysed by ribose-phosphate pyrophosphokinase: MDIS_03860.
- 1-(5'-Phosphoribosyl)-5-amino-4-imidazolecarboxamide <=> 5-Amino-4-imidazolecarboxyamide. 1-(5'-Phosphoribosyl)-5-amino-4-imidazolecarboxamide + Diphosphate <=> 5-Amino-4-imidazolecarboxyamide + 5-Phospho-alpha-D-ribose 1-diphosphate (R04378, EC 2.4.2.7). Catalysed by adenine phosphoribosyltransferase: MDIS_03390.
- Hypoxanthine => IMP. IMP + Diphosphate <=> Hypoxanthine + 5-Phospho-alpha-D-ribose 1-diphosphate (R01132, EC 2.4.2.8). Catalysed by hypoxanthine phosphoribosyltransferase: MDIS_03570.
- Adenine <=> Deoxyadenosine. Deoxyadenosine + Orthophosphate <=> Adenine + 2-Deoxy-D-ribose 1-phosphate (R02557, EC 2.4.2.1). Catalysed by purine-nucleoside phosphorylase: MDIS_02280.
- dAMP <=> dADP. ATP + dAMP <=> ADP + dADP (R01547, EC 2.7.4.3). Catalysed by adenylate kinase: MDIS_01640.
- Deoxyinosine <=> Hypoxanthine. Deoxyinosine + Orthophosphate <=> Hypoxanthine + 2-Deoxy-D-ribose 1-phosphate (R02748, EC 2.4.2.1). Catalysed by purine-nucleoside phosphorylase: MDIS_02280.
- AMP <=> Adenine. AMP + Diphosphate <=> Adenine + 5-Phospho-alpha-D-ribose 1-diphosphate (R00190, EC 2.4.2.7). Catalysed by adenine phosphoribosyltransferase: MDIS_03390.
- Adenosine <=> Adenine. Adenosine + Orthophosphate <=> Adenine + alpha-D-Ribose 1-phosphate (R01561, EC 2.4.2.1). Catalysed by purine-nucleoside phosphorylase: MDIS_02280.
- Xanthine => Xanthosine 5'-phosphate. Xanthosine 5'-phosphate + Diphosphate <=> Xanthine + 5-Phospho-alpha-D-ribose 1-diphosphate (R02142, EC 2.4.2.8). Catalysed by hypoxanthine phosphoribosyltransferase: MDIS_03570.
- Xanthosine <=> Xanthine. Xanthosine + Orthophosphate <=> Xanthine + alpha-D-Ribose 1-phosphate (R02297, EC 2.4.2.1). Catalysed by purine-nucleoside phosphorylase: MDIS_02280.
- ADP => dADP. dADP + Thioredoxin disulfide + H2O <=> Thioredoxin + ADP (R02017, EC 1.17.4.1). Catalysed by ribonucleoside-diphosphate reductase alpha chain: MDIS_00735; ribonucleoside-diphosphate reductase beta chain: MDIS_00725.
- Guanine => GMP. GMP + Diphosphate <=> Guanine + 5-Phospho-alpha-D-ribose 1-diphosphate (R01229, EC 2.4.2.8). Catalysed by hypoxanthine phosphoribosyltransferase: MDIS_03570.
- GDP => dGDP. dGDP + Thioredoxin disulfide + H2O <=> GDP + Thioredoxin (R02019, EC 1.17.4.1). Catalysed by ribonucleoside-diphosphate reductase alpha chain: MDIS_00735; ribonucleoside-diphosphate reductase beta chain: MDIS_00725.
- dGMP <=> dGDP. ATP + dGMP <=> ADP + dGDP (R02090, EC 2.7.4.8). Catalysed by guanylate kinase: MDIS_03645.
- dZMP => dZDP. dZMP + ATP <=> dZDP + ADP (R12852, EC 2.7.4.8). Catalysed by guanylate kinase: MDIS_03645.
- Deoxyguanosine <=> Guanine. Deoxyguanosine + Orthophosphate <=> Guanine + 2-Deoxy-D-ribose 1-phosphate (R01969, EC 2.4.2.1). Catalysed by purine-nucleoside phosphorylase: MDIS_02280.
- alpha-D-Ribose 1-phosphate <=> D-Ribose 5-phosphate (R01057, EC 5.4.2.7). Catalysed by phosphopentomutase: MDIS_00605.
- 2',3'-Cyclic AMP => 3'-AMP. 2',3'-Cyclic AMP + H2O <=> 3'-AMP (R03537, EC 3.1.4.16). Catalysed by 2',3'-cyclic-nucleotide 2'-phosphodiesterase: MDIS_01760.
- 2',3'-Cyclic GMP => Guanosine 3'-phosphate. 2',3'-Cyclic GMP + H2O <=> Guanosine 3'-phosphate (R05135, EC 3.1.4.16). Catalysed by 2',3'-cyclic-nucleotide 2'-phosphodiesterase: MDIS_01760.

Modules complete in this genome
- PRPP biosynthesis, ribose-5P => PRPP (M00005)
